Biotin metabolism - Mycobacterium tuberculosis H37Rv
KEGG pathway mtv00780
Organism: Mycobacterium tuberculosis H37Rv (Prokaryotes > Bacteria > Actinomycetota > Mycobacterium)
Genes are placed on KEGG's reference pathway by orthology. The organism may not use every step.
Class: Metabolism > Metabolism of cofactors and vitamins

Biotin (vitamin H or vitamin B7) is the essential cofactor of biotin-dependent carboxylases, such as pyruvate carboxylase and acetyl-CoA carboxylase. Mammals cannot synthesize biotin, while in bacteria, fungi, and plants it is synthesized from pimelate thioester through different pathways. In E. coli and many organisms, pimelate thioester is derived from malonyl-ACP. The pathway starts with the methylation to malonyl-ACP methyl ester, followed by the fatty acid chain elongation cycle to form pimeloyl-ACP methyl ester, which is then demethylated to form pimeloyl-ACP. Pimeloyl-ACP is converted to biotin through the final four steps in the biotin bicyclic ring assembly, which are conserved among biotin-producing organisms. In B. subtilis, biotin is derived from pimeloyl-ACP formed by oxidative cleavage of long-chain acyl-ACPs. Some bacteria synthesize biotin from pimeloyl-CoA derived from pimelate. Biotin is covalently attached to biotin-dependent carboxylase by biotin protein ligase, also known as holocarboxylase synthase in mammals, to form an active holocarboxylase. After degradation of the biotinylated carboxylase into biocytin, it is further degraded by biotinidase to release free biotin, which is recycled in holocarboxylase synthesis. Biotin is catabolized by beta-oxidation of the valeric acid side chain or oxidation of sulfur in the heterocyclic ring.

Biotin biosynthesis, pimeloyl-ACP/CoA => biotin (module M00123, complete in this genome):
1) Pimeloyl-[acyl-carrier protein] => 8-Amino-7-oxononanoate. Pimeloyl-[acyl-carrier protein] + L-Alanine <=> 8-Amino-7-oxononanoate + Acyl-carrier protein + CO2 (R10124, EC 2.3.1.47). Catalysed by 8-amino-7-oxononanoate synthase: RVBD_0032, RVBD_1569.
2) New starting compound: Pimeloyl-CoA => 8-Amino-7-oxononanoate. Pimeloyl-CoA + L-Alanine <=> 8-Amino-7-oxononanoate + CoA + CO2 (R03210, EC 2.3.1.47). Catalysed by 8-amino-7-oxononanoate synthase: RVBD_0032, RVBD_1569.
3) 8-Amino-7-oxononanoate => 7,8-Diaminononanoate. S-Adenosyl-L-methionine + 8-Amino-7-oxononanoate <=> S-Adenosyl-4-methylthio-2-oxobutanoate + 7,8-Diaminononanoate (R03231, EC 2.6.1.62). Catalysed by adenosylmethionine---8-amino-7-oxononanoate aminotransferase: RVBD_1568.
4) 7,8-Diaminononanoate => Dethiobiotin. ATP + 7,8-Diaminononanoate + CO2 <=> ADP + Orthophosphate + Dethiobiotin (R03182, EC 6.3.3.3). Catalysed by dethiobiotin synthetase: RVBD_1570.
5) Dethiobiotin => Biotin. Dethiobiotin + Sulfur donor + 2 S-Adenosyl-L-methionine + 2 e- + 2 H+ <=> Biotin + 2 L-Methionine + 2 5'-Deoxyadenosine (R01078, EC 2.8.1.6). Catalysed by biotin synthase: RVBD_1589.

Further reactions:
3-Ketoglutaryl-[acp] methyl ester => 3-Hydroxyglutaryl-[acp] methyl ester. 3-Ketoglutaryl-[acp] methyl ester + NADPH + H+ <=> 3-Hydroxyglutaryl-[acp] methyl ester + NADP+ (R10116, EC 1.1.1.100). Catalysed by 3-oxoacyl-[acyl-carrier protein] reductase: RVBD_0242c, RVBD_1350.
3-Ketopimeloyl-[acp] methyl ester => 3-Hydroxypimeloyl-[acp] methyl ester. 3-Ketopimeloyl-[acp] methyl ester + NADPH + H+ <=> 3-Hydroxypimeloyl-[acp] methyl ester + NADP+ (R10120, EC 1.1.1.100). Catalysed by 3-oxoacyl-[acyl-carrier protein] reductase: RVBD_0242c, RVBD_1350.
8-Amino-7-(carboxyamino)nonanoate => Dethiobiotin. 8-Amino-7-(carboxyamino)nonanoate + ATP <=> Dethiobiotin + ADP + Orthophosphate (R12934, EC 6.3.3.3). Catalysed by dethiobiotin synthetase: RVBD_1570.
Biotin => Biotinyl-5'-AMP. ATP + Biotin <=> Diphosphate + Biotinyl-5'-AMP (R01074, EC 6.3.4.15). Catalysed by BirA family transcriptional regulator, biotin operon repressor / biotin---[acetyl-CoA-carboxylase] ligase: RVBD_3279c.
Biotinyl-5'-AMP => Holo-[carboxylase]. Biotinyl-5'-AMP + Apo-[carboxylase] <=> AMP + Holo-[carboxylase] (R05145, EC 6.3.4.15). Catalysed by BirA family transcriptional regulator, biotin operon repressor / biotin---[acetyl-CoA-carboxylase] ligase: RVBD_3279c.
Biotin sulfoxide => Biotin. Biotin sulfoxide + NADPH + H+ <=> Biotin + NADP+ + H2O (R10127, EC 1.-.-.-). Catalysed by biotin/methionine sulfoxide reductase: RVBD_1442.

Compounds on the reference map, across all species:
L-Lysine; Urea; Biotin; 7,8-Diaminononanoate; Pimeloyl-CoA; 8-Amino-7-oxononanoate; Malonyl-[acyl-carrier protein]; Biotinyl-CoA; Dethiobiotin; Pimelate; Biocytin; Biotinyl-5'-AMP; Holo-[carboxylase]; Malonyl-[acp] methyl ester; Pimeloyl-[acyl-carrier protein]; Pimeloyl-[acyl-carrier protein] methyl ester; 3-Ketoglutaryl-[acp] methyl ester; 3-Hydroxyglutaryl-[acp] methyl ester; Enoylglutaryl-[acp] methyl ester; Glutaryl-[acp] methyl ester; 3-Ketopimeloyl-[acp] methyl ester; 3-Hydroxypimeloyl-[acp] methyl ester; Enoylpimeloyl-[acp] methyl ester; Bisnorbiotin; Tetranorbiotin; Biotin sulfoxide; Biotin sulfone; Long-chain acyl-[acyl-carrier protein]; 8-Amino-7-(carboxyamino)nonanoate

Modules complete in this genome:
Biotin biosynthesis, pimeloyl-ACP/CoA => biotin (M00123)

Related pathways:
Fatty acid biosynthesis; Lysine degradation
